Pyridoxine 5'-phosphate biosynthesis in Rugamonas fusca

Class: Cofactor biosynthesis. Proteins placed by automatic annotation (unreviewed entries).

Sub-pathway: pyridoxine 5'-phosphate from D-erythrose 4-phosphate
Step 3 of 5: phosphoserine transaminase (EC 2.6.1.52). Genes: serC (H3H36_08495, A0A7W2EGK3), serC (H3H36_17060, A0A7W2I822)
  O-phospho-L-serine + 2-oxoglutarate = 3-phosphooxypyruvate + L-glutamate [RHEA:14329]
  4-(phosphooxy)-L-threonine + 2-oxoglutarate = (R)-3-hydroxy-2-oxo-4-phosphooxybutanoate + L-glutamate [RHEA:16573]
Step 4 of 5: 4-hydroxythreonine-4-phosphate dehydrogenase (EC 1.1.1.262). Genes: pdxA (H3H36_17685, A0A7W2I857)
  4-(phosphooxy)-L-threonine + NAD(+) = 3-amino-2-oxopropyl phosphate + CO2 + NADH [RHEA:32275]
Step 5 of 5: pyridoxine 5'-phosphate synthase (EC 2.6.99.2). Genes: pdxJ (H3H36_11805, A0A7W2EHJ0)
  3-amino-2-oxopropyl phosphate + 1-deoxy-D-xylulose 5-phosphate = pyridoxine 5'-phosphate + phosphate + 2 H2O + H(+) [RHEA:15265]
